A KEGG organism pathway
Organism: Myxococcus sp. MxC21-1 (Prokaryotes > Bacteria > Myxococcota > Myxococcus)
Derived from the reference map by orthology, which does not show that the pathway is active here.

Genes:
* recJ (QEG98_25325): single-stranded-DNA-specific exonuclease RecJ [K07462; EC 3.1.-.-]
* QEG98_06175: single-stranded DNA-binding protein [K03111]
* recR (QEG98_10270): recombination mediator RecR [K06187]
* recA (QEG98_07710): recombinase RecA [K03553]
* recA (QEG98_08035): recombinase RecA [K03553]
* polA (QEG98_16645): DNA polymerase I [K02335; EC 2.7.7.7]
* ruvA (QEG98_26995): Holliday junction branch migration protein RuvA [K03550]
* ruvB (QEG98_26970): Holliday junction branch migration DNA helicase RuvB [K03551; EC 5.6.2.4]
* ruvC (QEG98_27000): crossover junction endodeoxyribonuclease RuvC [K01159; EC 3.1.21.10]
* recG (QEG98_18245): ATP-dependent DNA helicase RecG [K03655; EC 5.6.2.4]
* dnaE (QEG98_32100): DNA polymerase III subunit alpha [K02337; EC 2.7.7.7]
* dnaN (QEG98_01395): DNA polymerase III subunit beta [K02338; EC 2.7.7.7]
* dnaX (QEG98_10290): DNA polymerase III subunit gamma/tau [K02343; EC 2.7.7.7]
* QEG98_14945: DNA polymerase III subunit delta [K02340; EC 2.7.7.7]
* holB (QEG98_14940): DNA polymerase III subunit delta' [K02341; EC 2.7.7.7]

The pathway described above: Homologous recombination - Myxococcus sp. MxC21-1
KEGG pathway myx03440
Class: Genetic Information Processing > Replication and repair
